Sphingolipid metabolism - Brachybacterium kimchii
KEGG pathway bki00600
Organism: Brachybacterium kimchii (Prokaryotes > Bacteria > Actinomycetota > Brachybacterium)
The steps and any description are KEGG's general ones. This genome's genes are matched to them by orthology.
Class: Metabolism > Lipid metabolism

[Reactions]
Digalactosylceramide => Galactosylceramide. Digalactosylceramide + H2O <=> Galactosylceramide + D-Galactose (R04019, EC 3.2.1.22). Catalysed by alpha-galactosidase: M4486_14745.
Sulfatide => Galactosylceramide. Sulfatide + H2O <=> Galactosylceramide + Sulfate (R04856, EC 3.1.6.1). Catalysed by arylsulfatase: M4486_17220.
Lactosylceramide => Glucosylceramide. Lactosylceramide + H2O <=> Glucosylceramide + D-Galactose (R03355, EC 3.2.1.23). Catalysed by beta-galactosidase: M4486_10640.
Gangliotriaosylceramide-II3 sulfate => Lactosylceramide sulfate. Gangliotriaosylceramide-II3 sulfate + H2O <=> Lactosylceramide sulfate + N-Acetyl-D-galactosamine (R12963, EC 3.2.1.52). Catalysed by hexosaminidase: M4486_10320.
GM4 => Galactosylceramide. Galactosylceramide + N-Acetylneuraminate <=> GM4 + H2O (R04018, EC 3.2.1.18). Catalysed by sialidase-1: M4486_16615.
Globoside => alpha-D-Galactosyl-(1->4)-beta-D-galactosyl-(1->4)-beta-D-glucosyl-(1<->1)-ceramide. alpha-D-Galactosyl-(1->4)-beta-D-galactosyl-(1->4)-beta-D-glucosyl-(1<->1)-ceramide + N-Acetyl-D-galactosamine <=> Globoside + H2O (R04184, EC 3.2.1.52). Catalysed by hexosaminidase: M4486_10320.
alpha-D-Galactosyl-(1->4)-beta-D-galactosyl-(1->4)-beta-D-glucosyl-(1<->1)-ceramide => Lactosylceramide. alpha-D-Galactosyl-(1->4)-beta-D-galactosyl-(1->4)-beta-D-glucosyl-(1<->1)-ceramide + H2O <=> D-Galactose + Lactosylceramide (R03618, EC 3.2.1.22). Catalysed by alpha-galactosidase: M4486_14745.
N-Acetyl-D-galactosaminyl-(N-acetylneuraminyl)-D-galactosyl-D-glucosylceramide => GM3. N-Acetyl-D-galactosaminyl-(N-acetylneuraminyl)-D-galactosyl-D-glucosylceramide + H2O <=> GM3 + N-Acetyl-D-galactosamine (R04586, EC 3.2.1.52). Catalysed by hexosaminidase: M4486_10320.
GM3 => Lactosylceramide. Lactosylceramide + N-Acetylneuraminate <=> GM3 + H2O (R03491, EC 3.2.1.18). Catalysed by sialidase-1: M4486_16615.
GA2 => Lactosylceramide. GA2 + H2O <=> Lactosylceramide + N-Acetyl-D-galactosamine (R03492, EC 3.2.1.52). Catalysed by hexosaminidase: M4486_10320.
